A KEGG organism pathway
Organism: Halorhodospira halophila (Prokaryotes > Bacteria > other Gammaproteobacteria > Halorhodospira)
Projected from a reference pathway through KEGG orthologs, so not all of it need apply to this organism.

## Genes
Hhal_1902: putative PAS/PAC sensor protein [K02342; EC 2.7.7.7]
Hhal_0262: DNA polymerase III, epsilon subunit [K02342; EC 2.7.7.7]
Hhal_1453: DNA polymerase III, alpha subunit [K02337; EC 2.7.7.7]
Hhal_1679: DNA polymerase III alpha subunit-like protein [K02337; EC 2.7.7.7]
Hhal_0232: DNA polymerase III, subunits gamma and tau [K02343; EC 2.7.7.7]
Hhal_0007: DNA polymerase III, delta prime subunit [K02341; EC 2.7.7.7]
Hhal_2143: DNA polymerase III, delta subunit [K02340; EC 2.7.7.7]
Hhal_0682: DNA polymerase III chi subunit, HolC [K02339; EC 2.7.7.7]
Hhal_1226: DNA polymerase III, beta subunit [K02338; EC 2.7.7.7]
Hhal_0653: DnaB domain protein helicase, C-terminal domain protein [K02314; EC 5.6.2.3]
Hhal_1100: DNA primase [K02316; EC 2.7.7.101]
Hhal_2184: single-strand binding protein [K03111]
Hhal_1585: RNase HI [K03469; EC 3.1.26.4]
Hhal_1454: RNase HII [K03470; EC 3.1.26.4]
Hhal_2421: DNA polymerase I [K02335; EC 2.7.7.7]
Hhal_1878: DNA ligase, NAD-dependent [K01972; EC 6.5.1.2]

Name of this pathway: DNA replication - Halorhodospira halophila
KEGG pathway hha03030
Class: Genetic Information Processing > Replication and repair
